Iron-sulfur cluster biosynthesis in Adlercreutzia mucosicola

Class: Cofactor biosynthesis. Proteins placed by automatic annotation (unreviewed entries).

Member: cysteine desulfurase (EC 2.8.1.7). Genes: nifS (GKZ27_10865, A0A6N8JRU6)
  (sulfur carrier)-H + L-cysteine = (sulfur carrier)-SH + L-alanine [RHEA:43892]
